Organism: Asparagus officinalis
Source: MapMan bin assignment (PLAZA 5.0)

Genes assigned to this bin (1):
- evm.TU.AsparagusV1_04.1499.V1.1

MapMan bin: Chromatin organisation > nucleosome remodeling > SWI/SNF chromatin remodeling complexes > BAF-type modules > component GLTSCR
Identifier: 12.4.1.2.4
Parent bin: Chromatin organisation > nucleosome remodeling > SWI/SNF chromatin remodeling complexes > BAF-type modules
